Glutathione metabolism in Arachis duranensis

Class: Sulfur metabolism. Proteins placed by automatic annotation (unreviewed entries).

Member: gamma-glutamyltransferase (EC 2.3.2.2); glutathione gamma-glutamate hydrolase (EC 3.4.19.13). Genes: LOC107469259 (A0A6P4C5E9), LOC107490166 (A0A6P4DFV9)
  an N-terminal (5-L-glutamyl)-[peptide] + an alpha-amino acid = 5-L-glutamyl amino acid + an N-terminal L-alpha-aminoacyl-[peptide] [RHEA:23904]
  an S-substituted glutathione + H2O = an S-substituted L-cysteinylglycine + L-glutamate [RHEA:59468]
  glutathione + H2O = L-cysteinylglycine + L-glutamate [RHEA:28807]
